XMP biosynthesis via de novo pathway in Solidesulfovibrio carbinoliphilus subsp. oakridgensis

Class: Purine metabolism. Proteins placed by automatic annotation (unreviewed entries).

Sub-pathway: XMP from IMP
Step 1 of 1: IMP dehydrogenase (EC 1.1.1.205). Genes: guaB (DFW101_0568, G7QDS9)
  IMP + NAD(+) + H2O = XMP + NADH + H(+) [RHEA:11708]
